MapMan bin: RNA processing > pre-mRNA splicing > U12-type-intron-specific minor spliceosome > U11 small nuclear ribonucleoprotein particle (snRNP)
Species: Solanum lycopersicum
Database: MapMan bin assignment (PLAZA 5.0)
Identifier: 16.2.4.1
Parent bin: RNA processing > pre-mRNA splicing > U12-type-intron-specific minor spliceosome
Child terms with annotated genes: RNA processing > pre-mRNA splicing > U12-type-intron-specific minor spliceosome > U11 small nuclear ribonucleoprotein particle (snRNP) > protein factor (U11-35K) (1); RNA processing > pre-mRNA splicing > U12-type-intron-specific minor spliceosome > U11 small nuclear ribonucleoprotein particle (snRNP) > protein factor (U11-48K) (1); RNA processing > pre-mRNA splicing > U12-type-intron-specific minor spliceosome > U11 small nuclear ribonucleoprotein particle (snRNP) > protein factor (U11-59K) (1)

RNA processing > pre-mRNA splicing > U12-type-intron-specific minor spliceosome > U11 small nuclear ribonucleoprotein particle (snRNP) > protein factor (U11-35K) (1):
- LOC101256810 (U11/U12 small nuclear ribonucleoprotein 35 kDa protein)

RNA processing > pre-mRNA splicing > U12-type-intron-specific minor spliceosome > U11 small nuclear ribonucleoprotein particle (snRNP) > protein factor (U11-48K) (1):
LOC101244071

RNA processing > pre-mRNA splicing > U12-type-intron-specific minor spliceosome > U11 small nuclear ribonucleoprotein particle (snRNP) > protein factor (U11-59K) (1):
Solyc01g095230.4
